# Fructoselysine and Psicoselysine Degradation (SMP0645723)

Organism: Bacteroides clarus YIT 12056
Category: Metabolite Pathway / Metabolic
Propagated by homology from SMP0002063

## Summary
Fructosamines are compounds that result from glycation reactions between a sugar and a primary amine, followed by isomerization via the Amadori rearrangement. In fructoselysine degradation, fructoselysine firstly converts to 1-[(5-Amino-5-carboxypentyl)amino]-1-deoxyfructose by protein frlC, and then 1-[(5-Amino-5-carboxypentyl)amino]-1-deoxyfructose is transformed to fructoselysine-6-phosphate by fructoselysine kinase which is powered by ATP. Fructoselysine-6-phosphate finally degrades to β-D-Glucose 6-phosphate and L-lysine by fructoselysine 6-phosphate deglycase.

## Proteins
Glutamine--fructose-6-phosphate aminotransferase [isomerizing]

## Genes in the diagram
HMPREF9445_01155, HMPREF9445_02064, glmS

## Compounds and other labels in the diagram
1-[(5-Amino-5-carboxypentyl)amino]-1-deoxyfructose; Adenosine diphosphate; Adenosine triphosphate; Fructoselysine; Fructoselysine-6-phosphate; Hydrogen Ion; L-Lysine; Water; β-D-Glucose 6-phosphate